gluconeogenesis I

Organism: Yersinia pestis CO92
Source: YPES214092Cyc 21.5 (computationally predicted pathway/genome database)

Identifier: GLUCONEO-PWY
Pathway class: Gluconeogenesis
Evidence: computational

Reactions in order:
1. dihydroxyacetone phosphate <=> D-glyceraldehyde 3-phosphate (EC 5.3.1.1; TRIOSEPISOMERIZATION-RXN)
   enzyme: triosephosphate isomerase, encoded by tpiA (YPO0085)
   follows step 11
2. (S)-malate + NAD+ <=> H+ + oxaloacetate + NADH (EC 1.1.1.37; MALATE-DEH-RXN)
   enzyme: malate dehydrogenase, encoded by mdh (YPO3516)
3. oxaloacetate + ATP => CO2 + phosphoenolpyruvate + ADP (EC 4.1.1.49; PEPCARBOXYKIN-RXN)
   enzyme: phosphoenolpyruvate carboxykinase, encoded by pckA (YPO0138)
4. (S)-malate + NAD+ => pyruvate + CO2 + NADH (EC 1.1.1.38, 1.1.1.39; 1.1.1.39-RXN)
   enzyme: malate dehydrogenase, encoded by sfcA (YPO1511)
5. (S)-malate + NADP+ => NADPH + CO2 + pyruvate (EC 1.1.1.40; MALIC-NADP-RXN)
   enzyme: malic enzyme, encoded by maeB (YPO3034)
6. H2O + pyruvate + ATP => 2 H+ + phosphate + phosphoenolpyruvate + AMP (EC 2.7.9.2; PEPSYNTH-RXN)
   enzyme: phosphoenolpyruvate synthase, encoded by ppsA (YPO2409)
   follows step 4
7. phosphoenolpyruvate + H2O <=> 2-phospho-D-glycerate (EC 4.2.1.11; 2PGADEHYDRAT-RXN)
   enzyme: phosphopyruvate hydratase, encoded by eno (YPO3376)
   follows step 3
8. 2-phospho-D-glycerate <=> 3-phospho-D-glycerate (EC 5.4.2.12; 3PGAREARR-RXN)
   enzyme: phosphoglycerate mutase, encoded by gpmB (YPO0455)
   enzyme: phosphoglyceromutase, encoded by gpmA (YPO1133), YPO0064
9. 3-phospho-D-glycerate + ATP <=> 1,3-bisphospho-D-glycerate + ADP (EC 2.7.2.3; PHOSGLYPHOS-RXN)
   enzyme: phosphoglycerate kinase, encoded by pgk (YPO0921)
10. H+ + 1,3-bisphospho-D-glycerate + NADH <=> D-glyceraldehyde 3-phosphate + phosphate + NAD+ (EC 1.2.1.12; GAPOXNPHOSPHN-RXN)
   enzyme: glyceraldehyde 3-phosphate dehydrogenase A, encoded by gapA (YPO2157)
11. dihydroxyacetone phosphate + D-glyceraldehyde 3-phosphate <=> fructose 1,6-bisphosphate (EC 4.1.2.13; F16ALDOLASE-RXN)
   enzyme: aldolase, encoded by YPO1236, YPO0408
   enzyme: fructose-bisphosphate aldolase, encoded by fbaA (YPO0920)
   follows step 1
12. fructose 1,6-bisphosphate + H2O => β-D-fructofuranose 6-phosphate + phosphate (EC 3.1.3.11; F16BDEPHOS-RXN)
   enzyme: fructose-1,6-bisphosphatase, encoded by fbp (YPO3520)
13. β-D-fructofuranose 6-phosphate <=> β-D-glucose 6-phosphate (EC 5.3.1.9; PGLUCISOM-RXN)
   enzyme: glucose-6-phosphate isomerase, encoded by pgi (YPO3718)

Genes (17): tpiA, mdh, pckA, YPO_RS08535, maeB, ppsA, eno, gpmB, gpmA, gpmM, pgk, gapA, otnC, lsrF, fbaA, fbp, pgi
